AGORA2 Enterococcus gallinarum ERR2221347: Histidine metabolism
Organism: Enterococcus gallinarum ERR2221347
4 reactions and 4 genes.

1. Histidase (HISD), EC 4.3.1.3
   L-histidine -> Ammonium + Urocanate  (cytosol)
   Genes: ERR2221347.contigs.RAST.CDS.857

2. Urocanase (URCN), EC 4.2.1.49
   Water + Urocanate -> 4-Imidazolone-5-propanoate  (cytosol)
   Genes: ERR2221347.contigs.RAST.CDS.865

3. Imidazolonepropionase (IZPN), EC 3.5.2.7
   4-Imidazolone-5-propanoate + Water -> N-Formimidoyl-L-glutamate + proton  (cytosol)
   Genes: ERR2221347.contigs.RAST.CDS.864

4. histidinol-phosphatase (HISTP), EC 3.1.3.15
   Water + L-Histidinol phosphate -> L-Histidinol + hydrogenphosphate  (cytosol)
   Genes: ERR2221347.contigs.RAST.CDS.640

Genes: ERR2221347.contigs.RAST.CDS.857, ERR2221347.contigs.RAST.CDS.640, ERR2221347.contigs.RAST.CDS.864, ERR2221347.contigs.RAST.CDS.865